L-lysine biosynthesis via DAP pathway in Aphanothece sacrum FPU1

Class: Amino-acid biosynthesis. Proteins placed by automatic annotation (unreviewed entries).

Sub-pathway: (S)-tetrahydrodipicolinate from L-aspartate
Step 1 of 4: aspartate kinase (EC 2.7.2.4). Genes: AsFPU1_2878 (A0A401IJR4)
  L-aspartate + ATP = 4-phospho-L-aspartate + ADP [RHEA:23776]
Step 2 of 4: aspartate-semialdehyde dehydrogenase (EC 1.2.1.11). Genes: asd (AsFPU1_2439, A0A401IIM0)
  L-aspartate 4-semialdehyde + phosphate + NADP(+) = 4-phospho-L-aspartate + NADPH + H(+) [RHEA:24284]
Step 3 of 4: 4-hydroxy-tetrahydrodipicolinate synthase (EC 4.3.3.7). Genes: dapA (AsFPU1_2438, A0A401IIG3)
  L-aspartate 4-semialdehyde + pyruvate = (2S,4S)-4-hydroxy-2,3,4,5-tetrahydrodipicolinate + H2O + H(+) [RHEA:34171]
Step 4 of 4: 4-hydroxy-tetrahydrodipicolinate reductase (EC 1.17.1.8). Genes: dapB (AsFPU1_3921, A0A401IML9)
  (S)-2,3,4,5-tetrahydrodipicolinate + NAD(+) + H2O = (2S,4S)-4-hydroxy-2,3,4,5-tetrahydrodipicolinate + NADH + H(+) [RHEA:35323]
  (S)-2,3,4,5-tetrahydrodipicolinate + NADP(+) + H2O = (2S,4S)-4-hydroxy-2,3,4,5-tetrahydrodipicolinate + NADPH + H(+) [RHEA:35331]

Sub-pathway: LL-2,6-diaminopimelate from (S)-tetrahydrodipicolinate (aminotransferase route)
Step 1 of 1: LL-diaminopimelate aminotransferase (EC 2.6.1.83). Genes: AsFPU1_1164 (A0A401IER6), AsFPU1_1163 (A0A401IEU5)
  (2S,6S)-2,6-diaminopimelate + 2-oxoglutarate = (S)-2,3,4,5-tetrahydrodipicolinate + L-glutamate + H2O + H(+) [RHEA:23988]

Sub-pathway: DL-2,6-diaminopimelate from LL-2,6-diaminopimelate
Step 1 of 1: diaminopimelate epimerase (EC 5.1.1.7). Genes: dapF (AsFPU1_2856, A0A401IJG2)
  (2S,6S)-2,6-diaminopimelate = meso-2,6-diaminopimelate [RHEA:15393]

Sub-pathway: L-lysine from DL-2,6-diaminopimelate
Step 1 of 1: diaminopimelate decarboxylase (EC 4.1.1.20). Genes: lysA (AsFPU1_1354, A0A401IFF4)
  meso-2,6-diaminopimelate + H(+) = L-lysine + CO2 [RHEA:15101]
